beta-Alanine metabolism in Polaromonas sp. JS666
Subsystem of KBase model GCF_000013865.1, a genome-scale metabolic model of Polaromonas sp. JS666. It holds 6 reactions and 30 genes.
The model file names no subsystems; reactions are grouped by the subsystem or pathway that their identifiers have in BiGG, VMH, KEGG or MetaCyc, so a group may be only a fragment of its pathway.

- NAD + CoA + 3-Oxopropanoate <=> NADH + CO2 + Acetyl-CoA in the cytosol. 3-Oxopropanoate:NAD+ oxidoreductase (decarboxylating, CoA-acetylating) (EC 1.2.1.18, 1.2.1.27), encoded by BPRO_RS22745.
- L-Alanine + 3-Oxopropanoate <=> Pyruvate + beta-Alanine in the cytosol. L-Alanine:3-oxopropanoate aminotransferase (EC 2.6.1.18), encoded by BPRO_RS21425.
- NADH + 2 H+ + beta-Alanine <=> H2O + NAD + 3-Aminopropanal in the cytosol. 3-aminopropanal:NAD+ oxidoreductase (EC 1.2.1.-, 1.2.1.19, 1.2.1.3), encoded by BPRO_RS22865 and BPRO_RS11380 and BPRO_RS23510 and BPRO_RS18385 and BPRO_RS00275 and BPRO_RS12170 and BPRO_RS26530 and BPRO_RS22600 and BPRO_RS00460.
- ATP + beta-Alanine + Pantoate => PPi + AMP + 2 H+ + PAN in the cytosol. (R)-Pantoate:beta-alanine ligase (AMP-forming) (EC 6.3.2.1), encoded by BPRO_RS04410.
- 3-Hydroxypropanoyl-CoA <=> H2O + Acrylyl-CoA in the cytosol. 3-Hydroxypropionyl-CoA hydro-lyase (EC 4.2.1.116, 4.2.1.17), encoded by BPRO_RS19150 and BPRO_RS19635 and BPRO_RS23540 and BPRO_RS26275 and BPRO_RS26375 and BPRO_RS26430 and BPRO_RS02900 and BPRO_RS13670 and BPRO_RS19760 and BPRO_RS12775 and BPRO_RS15540 and BPRO_RS08130 and BPRO_RS18345 and BPRO_RS03190 and BPRO_RS14735 and BPRO_RS12080.
- L-Aspartate + H+ => CO2 + beta-Alanine in the cytosol. L-aspartate 1-carboxy-lyase (beta-alanine-forming) (EC 4.1.1.11, 4.1.1.15), encoded by BPRO_RS07835 and BPRO_RS04440.